Organism: Solanum melongena
Source: PlantRegMap (part 4 of 4)
Method: promoter scan with the factor's binding motif, no further support

Genes with the motif in their promoter, continued:
Sme2.5_06733.1_g00002.1, Sme2.5_02137.1_g00012.1, Sme2.5_00902.1_g00010.1, Sme2.5_01920.1_g00005.1, Sme2.5_00105.1_g00017.1, Sme2.5_03435.1_g00003.1, Sme2.5_02801.1_g00007.1, Sme2.5_02015.1_g00009.1, Sme2.5_07365.1_g00003.1, Sme2.5_09957.1_g00003.1, Sme2.5_06242.1_g00003.1, Sme2.5_01950.1_g00004.1, Sme2.5_05661.1_g00006.1, Sme2.5_00330.1_g00016.1, Sme2.5_06883.1_g00001.1, Sme2.5_05690.1_g00003.1, Sme2.5_02567.1_g00007.1, Sme2.5_09038.1_g00001.1, Sme2.5_00174.1_g00006.1, Sme2.5_02137.1_g00003.1, Sme2.5_04224.1_g00004.1, Sme2.5_20251.1_g00002.1, Sme2.5_00622.1_g00008.1, Sme2.5_01928.1_g00001.1, Sme2.5_10189.1_g00001.1,
Sme2.5_15286.1_g00002.1, Sme2.5_07611.1_g00001.1, Sme2.5_03457.1_g00001.1, Sme2.5_00066.1_g00036.1, Sme2.5_05141.1_g00003.1, Sme2.5_08571.1_g00004.1, Sme2.5_12820.1_g00001.1, Sme2.5_00559.1_g00015.1, Sme2.5_12836.1_g00001.1, Sme2.5_00642.1_g00004.1, Sme2.5_00170.1_g00003.1, Sme2.5_01311.1_g00001.1, Sme2.5_00112.1_g00024.1, Sme2.5_00220.1_g00015.1, Sme2.5_21076.1_g00001.1, Sme2.5_02370.1_g00001.1, Sme2.5_03110.1_g00007.1, Sme2.5_00432.1_g00010.1, Sme2.5_03746.1_g00001.1, Sme2.5_02358.1_g00005.1, Sme2.5_00346.1_g00006.1, Sme2.5_01141.1_g00007.1, Sme2.5_08384.1_g00001.1, Sme2.5_04222.1_g00005.1, Sme2.5_05428.1_g00007.1,
Sme2.5_00271.1_g00006.1, Sme2.5_01593.1_g00012.1, Sme2.5_07032.1_g00002.1, Sme2.5_01014.1_g00002.1, Sme2.5_03168.1_g00006.1, Sme2.5_06260.1_g00003.1, Sme2.5_03606.1_g00002.1, Sme2.5_00732.1_g00014.1, Sme2.5_00787.1_g00010.1, Sme2.5_03017.1_g00006.1, Sme2.5_03053.1_g00002.1, Sme2.5_03431.1_g00003.1, Sme2.5_00144.1_g00021.1, Sme2.5_15002.1_g00001.1, Sme2.5_00517.1_g00002.1, Sme2.5_04974.1_g00006.1, Sme2.5_01615.1_g00003.1, Sme2.5_00060.1_g00014.1, Sme2.5_00117.1_g00008.1, Sme2.5_02435.1_g00007.1, Sme2.5_07359.1_g00005.1, Sme2.5_06815.1_g00001.1, Sme2.5_01748.1_g00004.1, Sme2.5_03881.1_g00002.1, Sme2.5_00779.1_g00007.1,
Sme2.5_06996.1_g00007.1, Sme2.5_00309.1_g00003.1, Sme2.5_12313.1_g00002.1, Sme2.5_01925.1_g00008.1, Sme2.5_06715.1_g00006.1, Sme2.5_09651.1_g00002.1, Sme2.5_03266.1_g00005.1, Sme2.5_00095.1_g00014.1, Sme2.5_00753.1_g00015.1, Sme2.5_17107.1_g00001.1, Sme2.5_02785.1_g00003.1, Sme2.5_06318.1_g00005.1, Sme2.5_03763.1_g00002.1, Sme2.5_00263.1_g00014.1, Sme2.5_12673.1_g00001.1, Sme2.5_03021.1_g00001.1, Sme2.5_04219.1_g00003.1, Sme2.5_06075.1_g00008.1, Sme2.5_00126.1_g00001.1, Sme2.5_02240.1_g00005.1, Sme2.5_07325.1_g00001.1, Sme2.5_17094.1_g00002.1, Sme2.5_01394.1_g00013.1, Sme2.5_03631.1_g00002.1, Sme2.5_20046.1_g00002.1,
Sme2.5_00068.1_g00025.1, Sme2.5_00340.1_g00001.1, Sme2.5_00164.1_g00009.1, Sme2.5_08032.1_g00001.1, Sme2.5_01526.1_g00002.1, Sme2.5_04380.1_g00004.1, Sme2.5_01378.1_g00010.1, Sme2.5_08510.1_g00003.1, Sme2.5_00214.1_g00003.1, Sme2.5_02901.1_g00001.1, Sme2.5_00949.1_g00029.1, Sme2.5_01584.1_g00001.1, Sme2.5_06433.1_g00003.1, Sme2.5_07233.1_g00005.1, Sme2.5_01895.1_g00009.1, Sme2.5_02516.1_g00010.1, Sme2.5_00800.1_g00001.1, Sme2.5_01573.1_g00002.1, Sme2.5_02446.1_g00003.1, Sme2.5_02746.1_g00002.1, Sme2.5_02172.1_g00004.1, Sme2.5_00631.1_g00004.1, Sme2.5_00507.1_g00008.1, Sme2.5_07438.1_g00001.1, Sme2.5_03413.1_g00003.1,
Sme2.5_05146.1_g00003.1, Sme2.5_02046.1_g00003.1, Sme2.5_00221.1_g00010.1, Sme2.5_01729.1_g00003.1, Sme2.5_09123.1_g00001.1, Sme2.5_11792.1_g00003.1, Sme2.5_02387.1_g00004.1, Sme2.5_08701.1_g00002.1, Sme2.5_00511.1_g00002.1, Sme2.5_02131.1_g00003.1, Sme2.5_02603.1_g00002.1, Sme2.5_00914.1_g00003.1, Sme2.5_03647.1_g00002.1, Sme2.5_00209.1_g00011.1, Sme2.5_01424.1_g00003.1, Sme2.5_02709.1_g00013.1, Sme2.5_00820.1_g00007.1, Sme2.5_04125.1_g00002.1, Sme2.5_06098.1_g00001.1, Sme2.5_09980.1_g00006.1, Sme2.5_08775.1_g00003.1, Sme2.5_00525.1_g00002.1, Sme2.5_03591.1_g00004.1, Sme2.5_03512.1_g00005.1, Sme2.5_00180.1_g00001.1,
Sme2.5_04074.1_g00001.1, Sme2.5_02408.1_g00003.1, Sme2.5_02200.1_g00005.1, Sme2.5_00371.1_g00009.1, Sme2.5_02839.1_g00005.1, Sme2.5_06968.1_g00003.1, Sme2.5_00984.1_g00009.1, Sme2.5_05438.1_g00006.1, Sme2.5_01811.1_g00004.1, Sme2.5_11045.1_g00002.1, Sme2.5_20563.1_g00001.1, Sme2.5_00592.1_g00006.1, Sme2.5_15877.1_g00001.1, Sme2.5_03700.1_g00010.1, Sme2.5_02531.1_g00007.1, Sme2.5_02777.1_g00010.1, Sme2.5_03833.1_g00002.1, Sme2.5_10740.1_g00005.1, Sme2.5_02725.1_g00002.1, Sme2.5_02827.1_g00002.1, Sme2.5_09142.1_g00002.1, Sme2.5_14892.1_g00001.1, Sme2.5_13622.1_g00001.1, Sme2.5_01520.1_g00007.1, Sme2.5_07283.1_g00001.1,
Sme2.5_04560.1_g00007.1, Sme2.5_00682.1_g00004.1, Sme2.5_14441.1_g00001.1, Sme2.5_01207.1_g00010.1, Sme2.5_01018.1_g00008.1, Sme2.5_03449.1_g00007.1, Sme2.5_06187.1_g00001.1, Sme2.5_04250.1_g00001.1, Sme2.5_00162.1_g00010.1, Sme2.5_05318.1_g00005.1, Sme2.5_15160.1_g00001.1, Sme2.5_00457.1_g00012.1, Sme2.5_07533.1_g00001.1, Sme2.5_00985.1_g00013.1, Sme2.5_00785.1_g00009.1, Sme2.5_01113.1_g00007.1, Sme2.5_00811.1_g00005.1, Sme2.5_02360.1_g00009.1, Sme2.5_00342.1_g00004.1, Sme2.5_05527.1_g00003.1, Sme2.5_00952.1_g00011.1, Sme2.5_17749.1_g00005.1, Sme2.5_03702.1_g00004.1, Sme2.5_00190.1_g00003.1, Sme2.5_03723.1_g00003.1,
Sme2.5_09644.1_g00002.1, Sme2.5_12236.1_g00001.1, Sme2.5_03005.1_g00003.1, Sme2.5_01980.1_g00016.1, Sme2.5_28251.1_g00001.1, Sme2.5_03188.1_g00008.1, Sme2.5_00354.1_g00004.1, Sme2.5_00616.1_g00010.1, Sme2.5_00666.1_g00014.1, Sme2.5_05140.1_g00003.1, Sme2.5_05155.1_g00002.1, Sme2.5_04833.1_g00002.1, Sme2.5_03242.1_g00008.1, Sme2.5_00690.1_g00019.1, Sme2.5_00818.1_g00016.1, Sme2.5_02897.1_g00001.1, Sme2.5_01089.1_g00011.1, Sme2.5_09041.1_g00003.1, Sme2.5_00664.1_g00006.1, Sme2.5_04430.1_g00004.1, Sme2.5_01494.1_g00009.1, Sme2.5_05771.1_g00001.1, Sme2.5_06177.1_g00003.1, Sme2.5_02626.1_g00001.1, Sme2.5_00563.1_g00002.1,
Sme2.5_03129.1_g00012.1, Sme2.5_00469.1_g00011.1, Sme2.5_00053.1_g00006.1, Sme2.5_07885.1_g00001.1, Sme2.5_03807.1_g00006.1, Sme2.5_01122.1_g00003.1, Sme2.5_01115.1_g00021.1, Sme2.5_13629.1_g00002.1, Sme2.5_03437.1_g00004.1, Sme2.5_04181.1_g00004.1, Sme2.5_02040.1_g00008.1, Sme2.5_01317.1_g00001.1, Sme2.5_04079.1_g00006.1, Sme2.5_00633.1_g00003.1, Sme2.5_01691.1_g00002.1, Sme2.5_14574.1_g00001.1, Sme2.5_05311.1_g00003.1, Sme2.5_03102.1_g00004.1, Sme2.5_00379.1_g00002.1, Sme2.5_07736.1_g00001.1, Sme2.5_01798.1_g00003.1, Sme2.5_02277.1_g00005.1, Sme2.5_01173.1_g00008.1, Sme2.5_00023.1_g00018.1, Sme2.5_02978.1_g00002.1,
Sme2.5_01926.1_g00003.1, Sme2.5_01342.1_g00008.1, Sme2.5_03048.1_g00005.1, Sme2.5_06049.1_g00002.1, Sme2.5_00560.1_g00005.1, Sme2.5_06180.1_g00001.1, Sme2.5_00025.1_g00002.1, Sme2.5_00246.1_g00007.1, Sme2.5_00698.1_g00004.1, Sme2.5_05308.1_g00002.1, Sme2.5_02827.1_g00003.1, Sme2.5_00227.1_g00004.1, Sme2.5_06427.1_g00001.1, Sme2.5_02294.1_g00006.1, Sme2.5_30953.1_g00001.1, Sme2.5_04020.1_g00002.1, Sme2.5_03845.1_g00005.1, Sme2.5_06685.1_g00004.1, Sme2.5_02267.1_g00007.1, Sme2.5_06440.1_g00001.1, Sme2.5_04817.1_g00002.1, Sme2.5_12788.1_g00001.1, Sme2.5_00337.1_g00011.1, Sme2.5_06290.1_g00003.1, Sme2.5_11409.1_g00002.1,
Sme2.5_00857.1_g00023.1, Sme2.5_00255.1_g00003.1, Sme2.5_02533.1_g00004.1, Sme2.5_03351.1_g00005.1, Sme2.5_07067.1_g00001.1, Sme2.5_03459.1_g00004.1, Sme2.5_06555.1_g00004.1, Sme2.5_06104.1_g00001.1, Sme2.5_09708.1_g00001.1, Sme2.5_00651.1_g00005.1, Sme2.5_01768.1_g00003.1, Sme2.5_00495.1_g00007.1, Sme2.5_07357.1_g00002.1, Sme2.5_07927.1_g00002.1, Sme2.5_06631.1_g00003.1, Sme2.5_01997.1_g00007.1, Sme2.5_08505.1_g00003.1, Sme2.5_01141.1_g00015.1, Sme2.5_05012.1_g00006.1, Sme2.5_05480.1_g00003.1, Sme2.5_12011.1_g00002.1, Sme2.5_07361.1_g00001.1, Sme2.5_03327.1_g00001.1, Sme2.5_17485.1_g00001.1, Sme2.5_00680.1_g00002.1,
Sme2.5_00527.1_g00006.1, Sme2.5_01940.1_g00005.1, Sme2.5_20506.1_g00002.1, Sme2.5_05291.1_g00001.1, Sme2.5_05128.1_g00003.1, Sme2.5_07257.1_g00007.1, Sme2.5_06191.1_g00005.1, Sme2.5_04936.1_g00003.1, Sme2.5_03357.1_g00003.1, Sme2.5_10085.1_g00008.1, Sme2.5_08767.1_g00001.1, Sme2.5_02892.1_g00002.1, Sme2.5_10566.1_g00002.1, Sme2.5_03120.1_g00001.1, Sme2.5_00100.1_g00021.1, Sme2.5_00483.1_g00014.1, Sme2.5_00359.1_g00002.1, Sme2.5_02635.1_g00003.1, Sme2.5_07847.1_g00002.1, Sme2.5_13995.1_g00001.1, Sme2.5_06041.1_g00006.1, Sme2.5_09887.1_g00002.1, Sme2.5_16599.1_g00001.1, Sme2.5_11381.1_g00002.1, Sme2.5_01699.1_g00006.1,
Sme2.5_06560.1_g00003.1, Sme2.5_02360.1_g00005.1, Sme2.5_01701.1_g00009.1, Sme2.5_00340.1_g00005.1, Sme2.5_03663.1_g00001.1, Sme2.5_06607.1_g00003.1, Sme2.5_16968.1_g00001.1, Sme2.5_00046.1_g00024.1, Sme2.5_13347.1_g00001.1, Sme2.5_05589.1_g00002.1, Sme2.5_14592.1_g00001.1, Sme2.5_03990.1_g00001.1, Sme2.5_02446.1_g00006.1, Sme2.5_10300.1_g00001.1, Sme2.5_00516.1_g00012.1, Sme2.5_12817.1_g00001.1, Sme2.5_05932.1_g00004.1, Sme2.5_03106.1_g00003.1, Sme2.5_23696.1_g00001.1, Sme2.5_03362.1_g00003.1, Sme2.5_06495.1_g00005.1, Sme2.5_08606.1_g00001.1, Sme2.5_00714.1_g00013.1, Sme2.5_29112.1_g00001.1, Sme2.5_05986.1_g00005.1,
Sme2.5_06982.1_g00002.1, Sme2.5_07850.1_g00003.1, Sme2.5_00529.1_g00024.1, Sme2.5_03657.1_g00001.1, Sme2.5_00263.1_g00008.1, Sme2.5_16284.1_g00003.1, Sme2.5_03612.1_g00004.1, Sme2.5_02936.1_g00003.1, Sme2.5_00857.1_g00007.1, Sme2.5_01658.1_g00001.1, Sme2.5_03914.1_g00002.1, Sme2.5_06662.1_g00001.1, Sme2.5_03027.1_g00006.1, Sme2.5_00305.1_g00003.1, Sme2.5_08629.1_g00002.1, Sme2.5_07649.1_g00005.1, Sme2.5_00105.1_g00018.1, Sme2.5_00229.1_g00010.1, Sme2.5_06925.1_g00001.1, Sme2.5_01009.1_g00006.1, Sme2.5_02883.1_g00006.1, Sme2.5_08690.1_g00003.1, Sme2.5_16689.1_g00001.1, Sme2.5_00325.1_g00017.1, Sme2.5_19725.1_g00001.1,
Sme2.5_24265.1_g00001.1, Sme2.5_00890.1_g00003.1, Sme2.5_00617.1_g00013.1, Sme2.5_16065.1_g00002.1, Sme2.5_09572.1_g00003.1, Sme2.5_28231.1_g00001.1, Sme2.5_01410.1_g00009.1, Sme2.5_00907.1_g00006.1, Sme2.5_09693.1_g00002.1, Sme2.5_01487.1_g00001.1, Sme2.5_00179.1_g00002.1, Sme2.5_01125.1_g00003.1, Sme2.5_00459.1_g00009.1, Sme2.5_01705.1_g00006.1, Sme2.5_13165.1_g00001.1, Sme2.5_04798.1_g00004.1, Sme2.5_04612.1_g00003.1, Sme2.5_08703.1_g00001.1, Sme2.5_12776.1_g00002.1, Sme2.5_00616.1_g00012.1, Sme2.5_07479.1_g00001.1, Sme2.5_02196.1_g00001.1, Sme2.5_00866.1_g00017.1, Sme2.5_08241.1_g00004.1, Sme2.5_01616.1_g00003.1,
Sme2.5_02077.1_g00009.1, Sme2.5_21464.1_g00001.1, Sme2.5_00291.1_g00003.1, Sme2.5_01304.1_g00007.1, Sme2.5_01318.1_g00007.1, Sme2.5_00483.1_g00003.1, Sme2.5_05366.1_g00001.1, Sme2.5_00358.1_g00010.1, Sme2.5_09981.1_g00003.1, Sme2.5_06120.1_g00004.1, Sme2.5_02688.1_g00005.1, Sme2.5_09517.1_g00001.1, Sme2.5_03181.1_g00009.1, Sme2.5_04872.1_g00004.1, Sme2.5_02407.1_g00003.1, Sme2.5_00102.1_g00016.1, Sme2.5_05164.1_g00004.1, Sme2.5_07584.1_g00001.1, Sme2.5_00784.1_g00006.1, Sme2.5_03221.1_g00006.1, Sme2.5_03261.1_g00003.1, Sme2.5_01524.1_g00006.1, Sme2.5_11216.1_g00001.1, Sme2.5_08369.1_g00002.1, Sme2.5_00439.1_g00007.1,
Sme2.5_06089.1_g00003.1, Sme2.5_01894.1_g00008.1, Sme2.5_03210.1_g00001.1, Sme2.5_03490.1_g00004.1, Sme2.5_20017.1_g00001.1, Sme2.5_17890.1_g00003.1, Sme2.5_09363.1_g00001.1, Sme2.5_04138.1_g00005.1, Sme2.5_01050.1_g00002.1, Sme2.5_05432.1_g00001.1, Sme2.5_00823.1_g00012.1, Sme2.5_10702.1_g00001.1, Sme2.5_05052.1_g00001.1, Sme2.5_00078.1_g00010.1, Sme2.5_00564.1_g00007.1, Sme2.5_14784.1_g00001.1, Sme2.5_02196.1_g00007.1, Sme2.5_05538.1_g00003.1, Sme2.5_04210.1_g00002.1, Sme2.5_03362.1_g00004.1, Sme2.5_00548.1_g00009.1, Sme2.5_04959.1_g00004.1, Sme2.5_12532.1_g00002.1, Sme2.5_00709.1_g00004.1, Sme2.5_00873.1_g00002.1,
Sme2.5_04800.1_g00005.1, Sme2.5_15927.1_g00002.1, Sme2.5_00245.1_g00002.1, Sme2.5_06872.1_g00003.1, Sme2.5_03473.1_g00002.1, Sme2.5_04739.1_g00004.1, Sme2.5_03069.1_g00004.1, Sme2.5_01999.1_g00010.1, Sme2.5_01779.1_g00003.1, Sme2.5_01509.1_g00006.1, Sme2.5_00455.1_g00007.1, Sme2.5_00505.1_g00016.1, Sme2.5_06820.1_g00004.1, Sme2.5_06246.1_g00002.1, Sme2.5_00567.1_g00008.1, Sme2.5_00075.1_g00029.1, Sme2.5_00081.1_g00003.1, Sme2.5_01569.1_g00005.1, Sme2.5_00483.1_g00015.1, Sme2.5_00930.1_g00001.1, Sme2.5_20672.1_g00001.1, Sme2.5_00721.1_g00008.1, Sme2.5_06075.1_g00010.1, Sme2.5_00471.1_g00002.1, Sme2.5_08505.1_g00001.1,
Sme2.5_01463.1_g00015.1, Sme2.5_29861.1_g00001.1, Sme2.5_03775.1_g00007.1, Sme2.5_08726.1_g00002.1, Sme2.5_00420.1_g00001.1, Sme2.5_01748.1_g00003.1, Sme2.5_12917.1_g00003.1, Sme2.5_06854.1_g00003.1, Sme2.5_17772.1_g00001.1, Sme2.5_01583.1_g00009.1, Sme2.5_04560.1_g00006.1, Sme2.5_05666.1_g00003.1, Sme2.5_08408.1_g00001.1, Sme2.5_02265.1_g00006.1, Sme2.5_05294.1_g00003.1, Sme2.5_00391.1_g00003.1, Sme2.5_12352.1_g00001.1, Sme2.5_05341.1_g00002.1, Sme2.5_09900.1_g00002.1, Sme2.5_01078.1_g00008.1, Sme2.5_03141.1_g00010.1, Sme2.5_04099.1_g00006.1, Sme2.5_02597.1_g00002.1, Sme2.5_00947.1_g00011.1, Sme2.5_00863.1_g00009.1,
Sme2.5_09637.1_g00002.1, Sme2.5_09015.1_g00002.1, Sme2.5_00193.1_g00013.1, Sme2.5_01586.1_g00004.1, Sme2.5_02572.1_g00002.1, Sme2.5_01592.1_g00005.1, Sme2.5_00419.1_g00020.1, Sme2.5_18338.1_g00004.1, Sme2.5_04743.1_g00006.1, Sme2.5_07516.1_g00002.1, Sme2.5_02043.1_g00008.1, Sme2.5_01073.1_g00002.1, Sme2.5_04892.1_g00001.1, Sme2.5_03964.1_g00003.1, Sme2.5_02103.1_g00010.1, Sme2.5_05916.1_g00002.1, Sme2.5_05149.1_g00005.1, Sme2.5_08690.1_g00002.1, Sme2.5_24586.1_g00001.1, Sme2.5_11483.1_g00004.1, Sme2.5_00488.1_g00019.1, Sme2.5_05115.1_g00004.1, Sme2.5_07630.1_g00002.1, Sme2.5_07367.1_g00002.1, Sme2.5_04145.1_g00001.1,
Sme2.5_00108.1_g00015.1, Sme2.5_03351.1_g00016.1, Sme2.5_09980.1_g00001.1, Sme2.5_04757.1_g00003.1, Sme2.5_01282.1_g00008.1, Sme2.5_02605.1_g00006.1, Sme2.5_05403.1_g00002.1, Sme2.5_03871.1_g00001.1, Sme2.5_02251.1_g00006.1, Sme2.5_05700.1_g00001.1, Sme2.5_00431.1_g00011.1, Sme2.5_03406.1_g00004.1, Sme2.5_13259.1_g00002.1, Sme2.5_05025.1_g00003.1, Sme2.5_05905.1_g00005.1, Sme2.5_00003.1_g00048.1, Sme2.5_15887.1_g00001.1, Sme2.5_02318.1_g00002.1, Sme2.5_06756.1_g00004.1, Sme2.5_03314.1_g00008.1, Sme2.5_02981.1_g00003.1, Sme2.5_14675.1_g00001.1, Sme2.5_16124.1_g00001.1, Sme2.5_24122.1_g00001.1, Sme2.5_02740.1_g00012.1,
Sme2.5_02110.1_g00004.1, Sme2.5_02051.1_g00007.1, Sme2.5_07367.1_g00001.1, Sme2.5_01618.1_g00010.1, Sme2.5_08960.1_g00003.1, Sme2.5_02433.1_g00011.1, Sme2.5_00380.1_g00005.1, Sme2.5_04379.1_g00003.1, Sme2.5_02845.1_g00009.1, Sme2.5_00022.1_g00022.1, Sme2.5_17014.1_g00001.1, Sme2.5_02609.1_g00005.1, Sme2.5_03941.1_g00004.1, Sme2.5_02137.1_g00010.1, Sme2.5_05188.1_g00003.1, Sme2.5_14707.1_g00001.1, Sme2.5_00320.1_g00014.1, Sme2.5_05794.1_g00001.1, Sme2.5_00627.1_g00001.1, Sme2.5_02851.1_g00005.1, Sme2.5_05351.1_g00001.1, Sme2.5_27585.1_g00001.1, Sme2.5_14973.1_g00002.1, Sme2.5_03817.1_g00005.1, Sme2.5_00216.1_g00001.1,
Sme2.5_06242.1_g00002.1, Sme2.5_03595.1_g00005.1, Sme2.5_00223.1_g00015.1, Sme2.5_06579.1_g00002.1, Sme2.5_00897.1_g00003.1, Sme2.5_03094.1_g00007.1, Sme2.5_02494.1_g00006.1, Sme2.5_00328.1_g00016.1, Sme2.5_05047.1_g00003.1, Sme2.5_01533.1_g00008.1, Sme2.5_00768.1_g00012.1, Sme2.5_01811.1_g00017.1, Sme2.5_04507.1_g00002.1, Sme2.5_00020.1_g00002.1, Sme2.5_10733.1_g00005.1, Sme2.5_03361.1_g00003.1, Sme2.5_13819.1_g00001.1, Sme2.5_11836.1_g00001.1, Sme2.5_00621.1_g00004.1, Sme2.5_02454.1_g00006.1, Sme2.5_04709.1_g00009.1, Sme2.5_03562.1_g00002.1, Sme2.5_09235.1_g00003.1, Sme2.5_00914.1_g00001.1, Sme2.5_04319.1_g00006.1,
Sme2.5_02587.1_g00006.1, Sme2.5_00219.1_g00003.1, Sme2.5_00056.1_g00006.1, Sme2.5_01943.1_g00013.1, Sme2.5_03593.1_g00004.1, Sme2.5_04428.1_g00006.1, Sme2.5_02417.1_g00003.1, Sme2.5_02980.1_g00004.1, Sme2.5_17577.1_g00001.1, Sme2.5_13632.1_g00002.1, Sme2.5_08197.1_g00001.1, Sme2.5_01721.1_g00001.1, Sme2.5_05753.1_g00005.1, Sme2.5_27099.1_g00001.1, Sme2.5_17216.1_g00002.1, Sme2.5_20748.1_g00001.1, Sme2.5_02235.1_g00002.1, Sme2.5_02668.1_g00006.1, Sme2.5_05289.1_g00010.1, Sme2.5_03579.1_g00006.1, Sme2.5_00748.1_g00018.1, Sme2.5_04938.1_g00003.1, Sme2.5_01748.1_g00002.1, Sme2.5_06757.1_g00003.1, Sme2.5_18655.1_g00001.1,
Sme2.5_00747.1_g00009.1, Sme2.5_04954.1_g00001.1, Sme2.5_01339.1_g00004.1, Sme2.5_01463.1_g00004.1, Sme2.5_00236.1_g00005.1, Sme2.5_04892.1_g00005.1, Sme2.5_02581.1_g00002.1, Sme2.5_01740.1_g00002.1, Sme2.5_02936.1_g00001.1, Sme2.5_03585.1_g00006.1, Sme2.5_02118.1_g00018.1, Sme2.5_10879.1_g00002.1, Sme2.5_02846.1_g00003.1, Sme2.5_04385.1_g00003.1, Sme2.5_05173.1_g00004.1, Sme2.5_10978.1_g00002.1, Sme2.5_03336.1_g00008.1, Sme2.5_16877.1_g00001.1, Sme2.5_08862.1_g00002.1, Sme2.5_11972.1_g00001.1, Sme2.5_03817.1_g00001.1, Sme2.5_03996.1_g00006.1, Sme2.5_00249.1_g00005.1, Sme2.5_09311.1_g00001.1, Sme2.5_01245.1_g00001.1,
Sme2.5_03008.1_g00007.1, Sme2.5_18363.1_g00001.1, Sme2.5_02249.1_g00005.1, Sme2.5_06766.1_g00003.1, Sme2.5_03872.1_g00003.1, Sme2.5_13419.1_g00001.1, Sme2.5_02649.1_g00003.1, Sme2.5_03012.1_g00006.1, Sme2.5_03076.1_g00004.1, Sme2.5_02809.1_g00009.1, Sme2.5_04830.1_g00002.1, Sme2.5_00970.1_g00010.1, Sme2.5_10767.1_g00002.1, Sme2.5_18033.1_g00001.1, Sme2.5_14147.1_g00001.1, Sme2.5_01677.1_g00010.1, Sme2.5_05701.1_g00006.1, Sme2.5_01769.1_g00003.1, Sme2.5_05943.1_g00002.1, Sme2.5_14262.1_g00001.1, Sme2.5_03451.1_g00002.1, Sme2.5_12636.1_g00001.1, Sme2.5_06046.1_g00002.1, Sme2.5_00498.1_g00011.1, Sme2.5_06493.1_g00003.1,
Sme2.5_04513.1_g00004.1, Sme2.5_00004.1_g00004.1, Sme2.5_03825.1_g00007.1, Sme2.5_01856.1_g00005.1, Sme2.5_01565.1_g00005.1, Sme2.5_03823.1_g00001.1, Sme2.5_02078.1_g00001.1, Sme2.5_00097.1_g00011.1, Sme2.5_00429.1_g00003.1, Sme2.5_00864.1_g00008.1, Sme2.5_00513.1_g00009.1, Sme2.5_00307.1_g00014.1, Sme2.5_09799.1_g00002.1, Sme2.5_12144.1_g00001.1, Sme2.5_00003.1_g00062.1, Sme2.5_04288.1_g00003.1, Sme2.5_00703.1_g00005.1, Sme2.5_05077.1_g00003.1, Sme2.5_00532.1_g00003.1, Sme2.5_01250.1_g00004.1, Sme2.5_07192.1_g00004.1, Sme2.5_04425.1_g00002.1, Sme2.5_01195.1_g00008.1, Sme2.5_01069.1_g00010.1, Sme2.5_04370.1_g00009.1,
Sme2.5_00414.1_g00013.1, Sme2.5_02062.1_g00004.1, Sme2.5_06603.1_g00004.1, Sme2.5_01140.1_g00003.1, Sme2.5_06673.1_g00001.1, Sme2.5_02780.1_g00004.1, Sme2.5_04916.1_g00006.1, Sme2.5_03936.1_g00004.1, Sme2.5_00419.1_g00012.1, Sme2.5_12117.1_g00002.1, Sme2.5_01240.1_g00005.1, Sme2.5_01448.1_g00005.1, Sme2.5_03594.1_g00006.1, Sme2.5_00336.1_g00013.1, Sme2.5_05872.1_g00004.1, Sme2.5_08493.1_g00006.1, Sme2.5_00130.1_g00023.1, Sme2.5_00611.1_g00010.1, Sme2.5_02382.1_g00003.1, Sme2.5_04293.1_g00005.1, Sme2.5_07199.1_g00002.1, Sme2.5_12256.1_g00001.1, Sme2.5_03372.1_g00003.1, Sme2.5_28424.1_g00001.1, Sme2.5_06293.1_g00011.1,
Sme2.5_00696.1_g00010.1, Sme2.5_05533.1_g00004.1, Sme2.5_05222.1_g00006.1, Sme2.5_04409.1_g00002.1, Sme2.5_03388.1_g00004.1, Sme2.5_00390.1_g00008.1, Sme2.5_01128.1_g00010.1, Sme2.5_05330.1_g00004.1, Sme2.5_02686.1_g00003.1, Sme2.5_02172.1_g00003.1, Sme2.5_00244.1_g00018.1, Sme2.5_04564.1_g00003.1, Sme2.5_00475.1_g00002.1, Sme2.5_00600.1_g00009.1, Sme2.5_03965.1_g00004.1, Sme2.5_11430.1_g00004.1, Sme2.5_03283.1_g00008.1, Sme2.5_15987.1_g00001.1, Sme2.5_04292.1_g00003.1, Sme2.5_05940.1_g00003.1, Sme2.5_11102.1_g00003.1, Sme2.5_00455.1_g00014.1, Sme2.5_03502.1_g00008.1, Sme2.5_04516.1_g00004.1, Sme2.5_01841.1_g00011.1,
Sme2.5_00058.1_g00011.1, Sme2.5_04017.1_g00004.1, Sme2.5_01500.1_g00005.1, Sme2.5_07939.1_g00002.1, Sme2.5_05431.1_g00001.1, Sme2.5_02583.1_g00001.1, Sme2.5_01522.1_g00003.1, Sme2.5_01264.1_g00006.1, Sme2.5_06973.1_g00004.1, Sme2.5_07070.1_g00004.1, Sme2.5_01498.1_g00008.1, Sme2.5_05832.1_g00004.1, Sme2.5_15405.1_g00001.1, Sme2.5_03229.1_g00003.1, Sme2.5_02547.1_g00003.1, Sme2.5_02395.1_g00006.1, Sme2.5_04244.1_g00001.1, Sme2.5_09816.1_g00001.1, Sme2.5_01307.1_g00003.1, Sme2.5_06749.1_g00001.1, Sme2.5_02806.1_g00001.1, Sme2.5_08929.1_g00002.1, Sme2.5_11446.1_g00001.1, Sme2.5_03835.1_g00007.1, Sme2.5_08650.1_g00004.1,
Sme2.5_24078.1_g00001.1, Sme2.5_09898.1_g00001.1, Sme2.5_01564.1_g00001.1, Sme2.5_05280.1_g00002.1, Sme2.5_00440.1_g00002.1, Sme2.5_06485.1_g00002.1, Sme2.5_01048.1_g00004.1, Sme2.5_09516.1_g00002.1, Sme2.5_00880.1_g00008.1, Sme2.5_00119.1_g00004.1, Sme2.5_00483.1_g00017.1, Sme2.5_05162.1_g00003.1, Sme2.5_00291.1_g00010.1, Sme2.5_03282.1_g00007.1, Sme2.5_01191.1_g00014.1, Sme2.5_02650.1_g00003.1, Sme2.5_19099.1_g00001.1, Sme2.5_01609.1_g00006.1, Sme2.5_10135.1_g00003.1, Sme2.5_01573.1_g00014.1, Sme2.5_00210.1_g00004.1, Sme2.5_02605.1_g00007.1, Sme2.5_04874.1_g00001.1, Sme2.5_02406.1_g00009.1, Sme2.5_03563.1_g00010.1,
Sme2.5_05179.1_g00002.1, Sme2.5_01158.1_g00023.1, Sme2.5_06833.1_g00001.1, Sme2.5_00725.1_g00009.1, Sme2.5_01269.1_g00005.1, Sme2.5_04297.1_g00007.1, Sme2.5_00267.1_g00011.1, Sme2.5_09343.1_g00002.1, Sme2.5_01069.1_g00017.1, Sme2.5_05215.1_g00003.1, Sme2.5_08526.1_g00001.1, Sme2.5_01035.1_g00004.1, Sme2.5_00830.1_g00012.1, Sme2.5_05976.1_g00001.1, Sme2.5_10414.1_g00001.1, Sme2.5_02950.1_g00004.1, Sme2.5_02300.1_g00002.1, Sme2.5_05416.1_g00001.1, Sme2.5_00435.1_g00003.1, Sme2.5_15427.1_g00001.1, Sme2.5_02336.1_g00003.1, Sme2.5_04125.1_g00001.1, Sme2.5_01775.1_g00004.1, Sme2.5_02215.1_g00001.1, Sme2.5_04684.1_g00001.1,
Sme2.5_01604.1_g00002.1, Sme2.5_19554.1_g00001.1, Sme2.5_03195.1_g00004.1, Sme2.5_12504.1_g00004.1, Sme2.5_00633.1_g00009.1, Sme2.5_01715.1_g00005.1, Sme2.5_02574.1_g00007.1, Sme2.5_01469.1_g00001.1, Sme2.5_03502.1_g00003.1, Sme2.5_01342.1_g00010.1, Sme2.5_06015.1_g00003.1, Sme2.5_00971.1_g00003.1, Sme2.5_06736.1_g00002.1, Sme2.5_01452.1_g00010.1, Sme2.5_11268.1_g00001.1, Sme2.5_08866.1_g00002.1, Sme2.5_01980.1_g00005.1, Sme2.5_05170.1_g00003.1, Sme2.5_02675.1_g00004.1, Sme2.5_05789.1_g00004.1, Sme2.5_01652.1_g00010.1, Sme2.5_00979.1_g00010.1, Sme2.5_01767.1_g00010.1, Sme2.5_08974.1_g00002.1, Sme2.5_01012.1_g00001.1,
Sme2.5_04527.1_g00009.1, Sme2.5_02028.1_g00003.1, Sme2.5_12772.1_g00001.1, Sme2.5_00798.1_g00011.1, Sme2.5_03713.1_g00001.1, Sme2.5_04976.1_g00001.1, Sme2.5_01606.1_g00002.1, Sme2.5_03409.1_g00001.1, Sme2.5_08619.1_g00001.1, Sme2.5_07280.1_g00002.1, Sme2.5_11494.1_g00003.1, Sme2.5_01698.1_g00014.1, Sme2.5_04905.1_g00005.1, Sme2.5_03513.1_g00008.1, Sme2.5_01350.1_g00006.1, Sme2.5_12386.1_g00002.1, Sme2.5_01120.1_g00009.1, Sme2.5_01626.1_g00004.1, Sme2.5_02979.1_g00004.1, Sme2.5_08823.1_g00001.1, Sme2.5_04630.1_g00001.1, Sme2.5_07175.1_g00003.1, Sme2.5_02042.1_g00006.1, Sme2.5_01076.1_g00007.1, Sme2.5_07435.1_g00002.1,
Sme2.5_00041.1_g00005.1, Sme2.5_00141.1_g00007.1, Sme2.5_02390.1_g00007.1, Sme2.5_05635.1_g00004.1, Sme2.5_08144.1_g00002.1, Sme2.5_07148.1_g00001.1, Sme2.5_04248.1_g00002.1, Sme2.5_02537.1_g00007.1, Sme2.5_00080.1_g00015.1, Sme2.5_00677.1_g00007.1, Sme2.5_05437.1_g00005.1, Sme2.5_04974.1_g00007.1, Sme2.5_06260.1_g00001.1, Sme2.5_00850.1_g00011.1, Sme2.5_05962.1_g00002.1, Sme2.5_05377.1_g00002.1, Sme2.5_06507.1_g00005.1, Sme2.5_11012.1_g00002.1, Sme2.5_02114.1_g00002.1, Sme2.5_05512.1_g00002.1, Sme2.5_08773.1_g00003.1, Sme2.5_02515.1_g00007.1, Sme2.5_02909.1_g00005.1, Sme2.5_10796.1_g00001.1, Sme2.5_03754.1_g00003.1,
Sme2.5_05362.1_g00001.1, Sme2.5_03790.1_g00004.1, Sme2.5_09916.1_g00002.1, Sme2.5_11636.1_g00001.1, Sme2.5_00586.1_g00006.1, Sme2.5_01290.1_g00004.1, Sme2.5_02076.1_g00004.1, Sme2.5_03615.1_g00009.1, Sme2.5_11394.1_g00001.1, Sme2.5_03564.1_g00005.1, Sme2.5_00058.1_g00022.1, Sme2.5_00601.1_g00017.1, Sme2.5_00677.1_g00003.1, Sme2.5_05388.1_g00001.1, Sme2.5_03188.1_g00007.1, Sme2.5_01953.1_g00002.1, Sme2.5_01295.1_g00003.1, Sme2.5_00262.1_g00009.1, Sme2.5_00157.1_g00020.1, Sme2.5_04370.1_g00004.1, Sme2.5_20898.1_g00001.1, Sme2.5_01129.1_g00004.1, Sme2.5_01183.1_g00020.1, Sme2.5_03573.1_g00002.1, Sme2.5_00064.1_g00003.1,
Sme2.5_03129.1_g00010.1, Sme2.5_02549.1_g00005.1, Sme2.5_00460.1_g00011.1, Sme2.5_18867.1_g00001.1, Sme2.5_01192.1_g00005.1, Sme2.5_11431.1_g00002.1, Sme2.5_13371.1_g00001.1, Sme2.5_04347.1_g00001.1, Sme2.5_05059.1_g00008.1, Sme2.5_01060.1_g00003.1, Sme2.5_20499.1_g00001.1, Sme2.5_21988.1_g00001.1, Sme2.5_03552.1_g00006.1, Sme2.5_05407.1_g00003.1, Sme2.5_07992.1_g00003.1, Sme2.5_03681.1_g00013.1, Sme2.5_09020.1_g00002.1, Sme2.5_03623.1_g00008.1, Sme2.5_00191.1_g00012.1, Sme2.5_02487.1_g00001.1, Sme2.5_05728.1_g00001.1, Sme2.5_13743.1_g00002.1, Sme2.5_12857.1_g00002.1, Sme2.5_02203.1_g00007.1, Sme2.5_03193.1_g00004.1,
Sme2.5_07843.1_g00001.1, Sme2.5_07795.1_g00002.1, Sme2.5_05005.1_g00005.1, Sme2.5_00130.1_g00022.1, Sme2.5_01500.1_g00003.1, Sme2.5_05205.1_g00004.1, Sme2.5_00015.1_g00030.1, Sme2.5_07205.1_g00003.1, Sme2.5_00314.1_g00007.1, Sme2.5_05555.1_g00006.1, Sme2.5_02932.1_g00005.1, Sme2.5_00222.1_g00019.1, Sme2.5_24451.1_g00001.1, Sme2.5_05314.1_g00001.1, Sme2.5_01237.1_g00006.1, Sme2.5_01630.1_g00010.1, Sme2.5_11888.1_g00001.1, Sme2.5_00540.1_g00001.1, Sme2.5_07345.1_g00005.1, Sme2.5_11657.1_g00002.1, Sme2.5_00260.1_g00009.1, Sme2.5_07201.1_g00002.1, Sme2.5_00876.1_g00001.1, Sme2.5_04226.1_g00002.1, Sme2.5_00034.1_g00020.1,
Sme2.5_00328.1_g00012.1, Sme2.5_20692.1_g00001.1, Sme2.5_02790.1_g00010.1, Sme2.5_01667.1_g00011.1, Sme2.5_04241.1_g00003.1, Sme2.5_08230.1_g00002.1, Sme2.5_00911.1_g00002.1, Sme2.5_01733.1_g00002.1, Sme2.5_10441.1_g00002.1, Sme2.5_00434.1_g00005.1, Sme2.5_00726.1_g00011.1, Sme2.5_00002.1_g00017.1, Sme2.5_04503.1_g00002.1, Sme2.5_08937.1_g00001.1, Sme2.5_08185.1_g00001.1, Sme2.5_00722.1_g00001.1, Sme2.5_00268.1_g00018.1, Sme2.5_00008.1_g00027.1, Sme2.5_04874.1_g00003.1, Sme2.5_04196.1_g00006.1, Sme2.5_02520.1_g00005.1, Sme2.5_10626.1_g00001.1, Sme2.5_03858.1_g00003.1, Sme2.5_14524.1_g00002.1, Sme2.5_01558.1_g00001.1,
Sme2.5_01550.1_g00005.1, Sme2.5_01697.1_g00005.1, Sme2.5_11254.1_g00001.1, Sme2.5_11358.1_g00001.1, Sme2.5_02784.1_g00002.1, Sme2.5_00097.1_g00023.1, Sme2.5_10433.1_g00001.1, Sme2.5_01260.1_g00008.1, Sme2.5_02453.1_g00004.1, Sme2.5_04173.1_g00004.1, Sme2.5_01048.1_g00006.1, Sme2.5_01832.1_g00005.1, Sme2.5_04616.1_g00003.1, Sme2.5_02521.1_g00010.1, Sme2.5_03073.1_g00008.1, Sme2.5_06033.1_g00003.1, Sme2.5_01498.1_g00006.1, Sme2.5_02652.1_g00002.1, Sme2.5_00103.1_g00031.1, Sme2.5_03995.1_g00003.1, Sme2.5_01081.1_g00004.1, Sme2.5_18576.1_g00002.1, Sme2.5_10122.1_g00003.1, Sme2.5_05199.1_g00004.1, Sme2.5_01848.1_g00001.1,
Sme2.5_01306.1_g00005.1, Sme2.5_00239.1_g00005.1, Sme2.5_09980.1_g00005.1, Sme2.5_01832.1_g00003.1, Sme2.5_04488.1_g00002.1, Sme2.5_09968.1_g00004.1, Sme2.5_02342.1_g00009.1, Sme2.5_10903.1_g00006.1, Sme2.5_03001.1_g00005.1, Sme2.5_01303.1_g00006.1, Sme2.5_03534.1_g00013.1, Sme2.5_15286.1_g00001.1, Sme2.5_00619.1_g00009.1, Sme2.5_02540.1_g00006.1, Sme2.5_01183.1_g00005.1, Sme2.5_07449.1_g00002.1, Sme2.5_04226.1_g00006.1, Sme2.5_06895.1_g00004.1, Sme2.5_03679.1_g00003.1, Sme2.5_06140.1_g00001.1, Sme2.5_11410.1_g00002.1, Sme2.5_08308.1_g00005.1, Sme2.5_03473.1_g00003.1, Sme2.5_01809.1_g00005.1, Sme2.5_10793.1_g00001.1,
Sme2.5_01067.1_g00009.1, Sme2.5_09188.1_g00002.1, Sme2.5_10518.1_g00001.1, Sme2.5_01386.1_g00006.1, Sme2.5_15564.1_g00002.1, Sme2.5_06895.1_g00003.1, Sme2.5_00778.1_g00006.1, Sme2.5_00646.1_g00004.1, Sme2.5_00529.1_g00003.1, Sme2.5_01007.1_g00008.1, Sme2.5_10415.1_g00003.1, Sme2.5_00013.1_g00033.1, Sme2.5_01829.1_g00004.1, Sme2.5_16681.1_g00001.1, Sme2.5_20485.1_g00002.1, Sme2.5_01879.1_g00008.1, Sme2.5_02585.1_g00004.1, Sme2.5_03069.1_g00002.1, Sme2.5_11741.1_g00001.1, Sme2.5_01514.1_g00007.1, Sme2.5_04551.1_g00005.1, Sme2.5_29742.1_g00001.1, Sme2.5_06959.1_g00001.1, Sme2.5_08906.1_g00001.1, Sme2.5_09904.1_g00002.1,
Sme2.5_02482.1_g00009.1, Sme2.5_04117.1_g00003.1, Sme2.5_01724.1_g00001.1, Sme2.5_05301.1_g00004.1, Sme2.5_00491.1_g00011.1, Sme2.5_06457.1_g00002.1, Sme2.5_04048.1_g00005.1, Sme2.5_11629.1_g00002.1, Sme2.5_01433.1_g00005.1, Sme2.5_10623.1_g00002.1, Sme2.5_05350.1_g00002.1, Sme2.5_03133.1_g00005.1, Sme2.5_04717.1_g00006.1, Sme2.5_04295.1_g00001.1, Sme2.5_11194.1_g00001.1, Sme2.5_00714.1_g00009.1, Sme2.5_01495.1_g00006.1, Sme2.5_16862.1_g00001.1, Sme2.5_01736.1_g00006.1, Sme2.5_05326.1_g00002.1, Sme2.5_00782.1_g00015.1, Sme2.5_07555.1_g00001.1, Sme2.5_00398.1_g00009.1, Sme2.5_03089.1_g00007.1, Sme2.5_00347.1_g00010.1,
Sme2.5_09365.1_g00005.1, Sme2.5_00674.1_g00008.1, Sme2.5_02287.1_g00001.1, Sme2.5_08029.1_g00008.1, Sme2.5_00782.1_g00019.1, Sme2.5_09136.1_g00001.1, Sme2.5_00348.1_g00016.1, Sme2.5_12479.1_g00001.1, Sme2.5_05480.1_g00002.1, Sme2.5_01292.1_g00005.1, Sme2.5_11256.1_g00003.1, Sme2.5_02372.1_g00003.1, Sme2.5_00691.1_g00003.1, Sme2.5_00236.1_g00008.1, Sme2.5_02379.1_g00003.1, Sme2.5_02316.1_g00004.1, Sme2.5_05495.1_g00004.1, Sme2.5_05488.1_g00003.1, Sme2.5_00467.1_g00008.1, Sme2.5_03181.1_g00003.1, Sme2.5_02940.1_g00003.1, Sme2.5_15696.1_g00002.1, Sme2.5_03061.1_g00013.1, Sme2.5_01648.1_g00011.1, Sme2.5_30576.1_g00001.1,
Sme2.5_01069.1_g00018.1, Sme2.5_06842.1_g00001.1, Sme2.5_00116.1_g00003.1, Sme2.5_03709.1_g00006.1, Sme2.5_00293.1_g00003.1, Sme2.5_00971.1_g00009.1, Sme2.5_04028.1_g00004.1, Sme2.5_04922.1_g00002.1, Sme2.5_00393.1_g00013.1, Sme2.5_13156.1_g00003.1, Sme2.5_03726.1_g00003.1, Sme2.5_00786.1_g00003.1, Sme2.5_00980.1_g00007.1, Sme2.5_04450.1_g00002.1, Sme2.5_02453.1_g00006.1, Sme2.5_06723.1_g00001.1, Sme2.5_09896.1_g00001.1, Sme2.5_14479.1_g00002.1, Sme2.5_01748.1_g00006.1, Sme2.5_06143.1_g00003.1, Sme2.5_07472.1_g00003.1, Sme2.5_08216.1_g00001.1, Sme2.5_05028.1_g00002.1, Sme2.5_02666.1_g00002.1

Regulon: Sme2.5_02513.1_g00003.1 targets
